Glyoxylate and dicarboxylate metabolism in Clostridium methoxybenzovorans SR3
Subsystem of AGORA2 Clostridium methoxybenzovorans SR3, a genome-scale metabolic model of Clostridium methoxybenzovorans SR3, version 2.01. It holds 13 reactions and 18 genes.

- CO2 + glycolaldehyde → H+ + 3-hydroxypyruvate in the cytosol. Glycoaldehyde:CO2 ligase (EC 4.1.1.40), encoded by g.209093.CDS.398 or g.209093.CDS.1955 or g.209093.CDS.861 or g.209093.CDS.239.
- H+ + (S)-lactaldehyde + NADH ⇌ (S)-propane-1,2-diol + NAD+ in the cytosol. lacaldehyde reductase (S-propane-1,2-diol forming) (EC 1.1.1.77), encoded by g.209093.CDS.2655 or g.209093.CDS.2655.
- 2-phosphonatoglycolate(3-) + H2O → glycolate + phosphate in the cytosol. Phosphoglycolate Phosphatase (EC 3.1.3.18), encoded by g.209093.CDS.3620 or g.209093.CDS.2954.
- glycolate + O2 → glyoxylate + Hydrogen peroxide in the cytosol. Glycolate oxidase (EC 1.1.3.15), encoded by (g.209093.CDS.5868 or g.209093.CDS.177) and unknown gene.
- glyoxylate + H+ + NADH → glycolate + NAD+ in the cytosol. Glycolate dehydrogenase (NAD) (EC 1.1.1.26), encoded by (g.209093.CDS.930 and g.209093.CDS.930) or g.209093.CDS.930.
- glycolate + Ubiquinone-8 → glyoxylate + Ubiquinol-8 in the cytosol. Glycolate oxidase (EC 1.1.3.15), encoded by (g.209093.CDS.177 or g.209093.CDS.5868) and unknown genes.
- glyoxylate + H+ + NADPH → glycolate + NADP+ in the cytosol. Glycolate Dehydrogenase (NADP) (EC 1.1.1.79), encoded by g.209093.CDS.930 and g.209093.CDS.930.
- glycolate + Menaquinone 8 → glyoxylate + Menaquinol 8 in the cytosol. Glycolate oxidase (EC 1.1.3.15), encoded by (g.209093.CDS.5868 or g.209093.CDS.177) and unknown genes.
- 2-Demethylmenaquinone 8 + glycolate → 2-Demethylmenaquinol 8 + glyoxylate in the cytosol. Glycolate oxidase (EC 1.1.3.15), encoded by unknown genes and (g.209093.CDS.177 or g.209093.CDS.5868).
- L-tartrate → H2O + Oxaloacetate in the cytosol. L(+)-tartrate dehydratase (EC 4.2.1.32), encoded by g.209093.CDS.5253 or g.209093.CDS.5490.
- 2-Hydroxy-3-oxopropanoate + H+ + NADH → D-glycerate + NAD+ in the cytosol. tartronate semialdehyde reductase irreversible, encoded by (g.209093.CDS.4187 or g.209093.CDS.1038 or g.209093.CDS.1435 or g.209093.CDS.4904 or g.209093.CDS.4070) or (g.209093.CDS.1435 or g.209093.CDS.1038 or g.209093.CDS.4187 or g.209093.CDS.4070 or g.209093.CDS.4904).
- ATP + D-glycerate → D-Glycerate 2-phosphate + ADP + H+ in the cytosol. Glycerate Kinase (EC 2.7.1.165, 2.7.1.31), encoded by g.209093.CDS.3493.
- 2-Hydroxy-3-oxopropanoate + H+ + NADPH ⇌ D-glycerate + NADP+ in the cytosol. tartronate semialdehyde reductase, NADP (EC 1.1.1.60), encoded by (g.209093.CDS.4904 or g.209093.CDS.4070 or g.209093.CDS.4187 or g.209093.CDS.1038 or g.209093.CDS.1435) or (g.209093.CDS.1038 or g.209093.CDS.1435 or g.209093.CDS.4187 or g.209093.CDS.4070 or g.209093.CDS.4904).